Path2Models BMID000000141357: Isoquinoline alkaloid biosynthesis
Organism: Methylovorus sp. (strain MP688)
2 reactions and 3 genes.
The model assigns no subsystems; reactions are grouped by the KEGG pathway of their KEGG reaction, so a group may be only a fragment of its pathway. Arrows are two-way because the pipeline did not curate directions.

- 2-oxoglutarate + L-tyrosine zwitterion ⇌ 3-(4-hydroxyphenyl)pyruvate + L-glutamate in the intracellular. L-tyrosine:2-oxoglutarate aminotransferase (EC 2.6.1.1, 2.6.1.5, 2.6.1.57, 2.6.1.9), encoded by MPQ_1336 or MPQ_0280 or MPQ_1596.
- H(+) + H2O + dioxygen + L-tyrosine zwitterion ⇌ H(+) + NH4(+) + 3-(4-hydroxyphenyl)pyruvate + hydrogen peroxide in the intracellular. L-Tyrosine:oxygen oxidoreductase (deaminating) (EC 1.4.3.2), encoded by MPQ_0280 or MPQ_1336 or MPQ_1596.

Genes: MPQ_1336, MPQ_0280, MPQ_1596